Organism: Corticibacter populi. Proteins placed by automatic annotation (unreviewed entries).

Sub-pathway: (R)-lactate from methylglyoxal
Step 1 of 2: lactoylglutathione lyase (EC 4.4.1.5). Genes: gloA (D8I35_05045, A0A3M6QZK8)
  (R)-S-lactoylglutathione = methylglyoxal + glutathione [RHEA:19069]
Step 2 of 2: hydroxyacylglutathione hydrolase (EC 3.1.2.6). Genes: gloB (D8I35_14890, A0A3M6QLZ7)
  an S-(2-hydroxyacyl)glutathione + H2O = a 2-hydroxy carboxylate + glutathione + H(+) [RHEA:21864]

Pathway: methylglyoxal degradation (secondary metabolite metabolism) in Corticibacter populi.
